Histidine biosynthesis in Candidatus Eisenbacteria bacterium

Genome GCA_020349905.1 (Other_Bacteria); 3 of 11 orthologous groups present.

- PrsA, Phosphoribosylpyrophosphate synthetase (COG0462; EC 2.7.6.1): JSW03_01395 (UCF78951.1, 310 aa)
- HisB1/GmhB, Histidinol phosphatase, HAD superfamily (COG0241; EC 3.1.3.15): JSW03_08515 (UCF78141.1, 194 aa)
- HIS2, Histidinol phosphatase, PHP family (COG1387; EC 3.1.3.15): JSW03_05200 (UCF79638.1, 570 aa)
Not found in this genome: HisG (COG0040), HisI2 (COG0140), HisI1 (COG0139), HisA (COG0106), HisF (COG0107), HisH (COG0118), HisB2 (COG0131), HisD (COG0141)
